L-proline biosynthesis in Escherichia coli S88

Class: Amino-acid biosynthesis. Proteins placed by automatic annotation (unreviewed entries).

Sub-pathway: L-proline from L-glutamate 5-semialdehyde
Step 1 of 1: pyrroline-5-carboxylate reductase (EC 1.5.1.2). Genes: proC (ECS88_0381, B7MD45)
  L-proline + NAD(+) = (S)-1-pyrroline-5-carboxylate + NADH + 2 H(+) [RHEA:14105]
  L-proline + NADP(+) = (S)-1-pyrroline-5-carboxylate + NADPH + 2 H(+) [RHEA:14109]
